Propanoyl-CoA degradation in Martinezella hainanensis

Class: Metabolic intermediate metabolism. Proteins placed by automatic annotation (unreviewed entries).

Sub-pathway: succinyl-CoA from propanoyl-CoA
Step 1 of 3: propionyl-CoA carboxylase (EC 6.4.1.3). Genes: GA0061100_1192 (A0A1C3WHQ1)
  propanoyl-CoA + hydrogencarbonate + ATP = (S)-methylmalonyl-CoA + ADP + phosphate + H(+) [RHEA:23720]
